Organism: Cytobacillus firmus. Proteins placed by automatic annotation (unreviewed entries).

Member: UDP-glucose 4-epimerase (EC 5.1.3.2). Genes: DFO70_11548 (A0A366JL12), DFO70_10670 (A0A366JWF6)
  UDP-alpha-D-glucose = UDP-alpha-D-galactose [RHEA:22168]

Pathway: galactose metabolism (carbohydrate metabolism) in Cytobacillus firmus.
